# Kaladp0048s0575 targets

Organism: Kalanchoe laxiflora
Source: PlantRegMap
Method: promoter scan with the factor's binding motif, no further support

Genes with the motif in their promoter (327):
Kaladp0001s0056, Kaladp0001s0112, Kaladp0001s0258, Kaladp0002s0036, Kaladp0002s0110, Kaladp0006s0048, Kaladp0006s0111, Kaladp0006s0118, Kaladp0006s0120, Kaladp0007s0021, Kaladp0008s0020, Kaladp0008s0064, Kaladp0008s0420, Kaladp0008s0661, Kaladp0008s0832, Kaladp0008s0901, Kaladp0009s0016, Kaladp0010s0107, Kaladp0010s0135, Kaladp0010s0138, Kaladp0010s0188, Kaladp0011s0127, Kaladp0011s0221, Kaladp0011s0289, Kaladp0011s0555,
Kaladp0011s1149, Kaladp0011s1293, Kaladp0011s1315, Kaladp0012s0016, Kaladp0012s0026, Kaladp0015s0008, Kaladp0015s0015, Kaladp0015s0027, Kaladp0015s0029, Kaladp0015s0109, Kaladp0015s0174, Kaladp0016s0038, Kaladp0016s0264, Kaladp0016s0327, Kaladp0018s0049, Kaladp0018s0114, Kaladp0018s0177, Kaladp0019s0019, Kaladp0019s0046, Kaladp0019s0061, Kaladp0020s0190, Kaladp0020s0218, Kaladp0022s0203, Kaladp0023s0069, Kaladp0024s0069,
Kaladp0024s0139, Kaladp0024s0142, Kaladp0024s0478, Kaladp0024s0491, Kaladp0024s0519, Kaladp0024s0692, Kaladp0024s0695, Kaladp0024s0723, Kaladp0024s0780, Kaladp0025s0010, Kaladp0026s0061, Kaladp0028s0010, Kaladp0028s0032, Kaladp0028s0038, Kaladp0028s0081, Kaladp0029s0057, Kaladp0030s0040, Kaladp0030s0159, Kaladp0031s0011, Kaladp0031s0052, Kaladp0031s0140, Kaladp0032s0011, Kaladp0032s0149, Kaladp0032s0216, Kaladp0032s0305,
Kaladp0032s0416, Kaladp0033s0277, Kaladp0034s0040, Kaladp0034s0056, Kaladp0034s0075, Kaladp0034s0097, Kaladp0035s0064, Kaladp0035s0084, Kaladp0036s0065, Kaladp0036s0271, Kaladp0037s0056, Kaladp0037s0073, Kaladp0037s0129, Kaladp0037s0160, Kaladp0037s0164, Kaladp0037s0165, Kaladp0037s0181, Kaladp0037s0184, Kaladp0037s0189, Kaladp0037s0224, Kaladp0037s0308, Kaladp0037s0402, Kaladp0038s0031, Kaladp0038s0051, Kaladp0039s0098,
Kaladp0039s0104, Kaladp0039s0255, Kaladp0039s0262, Kaladp0039s0316, Kaladp0039s0332, Kaladp0039s0580, Kaladp0039s0608, Kaladp0039s0611, Kaladp0039s0747, Kaladp0040s0276, Kaladp0040s0397, Kaladp0040s0419, Kaladp0040s0455, Kaladp0040s0465, Kaladp0040s0622, Kaladp0042s0090, Kaladp0042s0199, Kaladp0042s0201, Kaladp0042s0351, Kaladp0043s0021, Kaladp0045s0068, Kaladp0045s0131, Kaladp0045s0197, Kaladp0045s0208, Kaladp0045s0320,
Kaladp0045s0326, Kaladp0045s0363, Kaladp0045s0399, Kaladp0045s0426, Kaladp0045s0477, Kaladp0046s0004, Kaladp0046s0005, Kaladp0047s0056, Kaladp0048s0012, Kaladp0048s0060, Kaladp0048s0199, Kaladp0048s0209, Kaladp0048s0321, Kaladp0048s0364, Kaladp0048s0473, Kaladp0048s0815, Kaladp0048s0816, Kaladp0048s0976, Kaladp0050s0154, Kaladp0050s0191, Kaladp0050s0264, Kaladp0053s0118, Kaladp0053s0164, Kaladp0053s0241, Kaladp0053s0252,
Kaladp0053s0257, Kaladp0054s0050, Kaladp0054s0056, Kaladp0054s0074, Kaladp0055s0214, Kaladp0055s0243, Kaladp0055s0280, Kaladp0055s0328, Kaladp0055s0367, Kaladp0055s0386, Kaladp0055s0443, Kaladp0055s0469, Kaladp0055s0470, Kaladp0055s0476, Kaladp0055s0477, Kaladp0055s0503, Kaladp0056s0024, Kaladp0057s0011, Kaladp0057s0041, Kaladp0058s0188, Kaladp0058s0287, Kaladp0058s0295, Kaladp0058s0497, Kaladp0058s0524, Kaladp0058s0619,
Kaladp0059s0108, Kaladp0059s0246, Kaladp0059s0251, Kaladp0059s0252, Kaladp0060s0103, Kaladp0060s0192, Kaladp0060s0244, Kaladp0060s0269, Kaladp0060s0338, Kaladp0060s0391, Kaladp0060s0467, Kaladp0060s0496, Kaladp0061s0066, Kaladp0061s0082, Kaladp0061s0176, Kaladp0062s0012, Kaladp0062s0116, Kaladp0062s0180, Kaladp0062s0205, Kaladp0062s0229, Kaladp0063s0025, Kaladp0063s0030, Kaladp0064s0019, Kaladp0064s0144, Kaladp0064s0145,
Kaladp0065s0004, Kaladp0066s0102, Kaladp0067s0020, Kaladp0067s0236, Kaladp0068s0230, Kaladp0068s0300, Kaladp0068s0337, Kaladp0069s0024, Kaladp0070s0026, Kaladp0070s0155, Kaladp0071s0105, Kaladp0071s0211, Kaladp0071s0248, Kaladp0071s0331, Kaladp0071s0349, Kaladp0076s0099, Kaladp0076s0131, Kaladp0076s0200, Kaladp0076s0201, Kaladp0076s0263, Kaladp0076s0390, Kaladp0079s0006, Kaladp0079s0039, Kaladp0079s0101, Kaladp0079s0107,
Kaladp0080s0029, Kaladp0080s0086, Kaladp0080s0142, Kaladp0081s0014, Kaladp0081s0015, Kaladp0081s0061, Kaladp0081s0063, Kaladp0081s0064, Kaladp0081s0066, Kaladp0081s0068, Kaladp0081s0161, Kaladp0081s0219, Kaladp0081s0375, Kaladp0082s0050, Kaladp0083s0022, Kaladp0083s0043, Kaladp0083s0089, Kaladp0086s0020, Kaladp0087s0123, Kaladp0087s0197, Kaladp0088s0037, Kaladp0089s0073, Kaladp0090s0068, Kaladp0090s0070, Kaladp0091s0048,
Kaladp0091s0095, Kaladp0091s0175, Kaladp0092s0104, Kaladp0092s0120, Kaladp0092s0151, Kaladp0092s0164, Kaladp0093s0019, Kaladp0093s0154, Kaladp0094s0042, Kaladp0094s0044, Kaladp0095s0020, Kaladp0095s0036, Kaladp0095s0117, Kaladp0095s0186, Kaladp0095s0412, Kaladp0095s0679, Kaladp0095s0695, Kaladp0095s0705, Kaladp0095s0776, Kaladp0096s0064, Kaladp0096s0112, Kaladp0098s0021, Kaladp0098s0133, Kaladp0098s0157, Kaladp0098s0170,
Kaladp0098s0221, Kaladp0098s0242, Kaladp0099s0008, Kaladp0100s0031, Kaladp0101s0127, Kaladp0101s0134, Kaladp0101s0285, Kaladp0131s0020, Kaladp0152s0019, Kaladp0152s0020, Kaladp0178s0001, Kaladp0208s0001, Kaladp0292s0012, Kaladp0375s0002, Kaladp0375s0004, Kaladp0433s0006, Kaladp0515s0055, Kaladp0515s0207, Kaladp0517s0006, Kaladp0538s0018, Kaladp0568s0001, Kaladp0569s0001, Kaladp0587s0004, Kaladp0609s0001, Kaladp0610s0003,
Kaladp0630s0024, Kaladp0630s0071, Kaladp0666s0020, Kaladp0666s0021, Kaladp0674s0066, Kaladp0674s0129, Kaladp0748s0003, Kaladp0809s0075, Kaladp0824s0028, Kaladp0824s0035, Kaladp0836s0002, Kaladp0840s0020, Kaladp0867s0013, Kaladp0868s0003, Kaladp0921s0002, Kaladp0926s0001, Kaladp0969s0001, Kaladp1032s0001, Kaladp1071s0021, Kaladp1073s0001, Kaladp1141s0008, Kaladp1201s0004, Kaladp1221s0029, Kaladp1257s0002, Kaladp1284s0001,
Kaladp1304s0006, Kaladp1309s0004
